Regulon: Zpz_sc02755.1.g00070.1.am.mk targets (part 1 of 8)
Species: Zoysia pacifica
Database: PlantRegMap
Method: promoter motif matches that lie in conserved elements or pass the FunTFBS conservation filter

Targets with a functional binding site (FunTFBS) (1208):
Zpz_sc00001.1.g00410.1.am.mkhc, Zpz_sc00001.1.g00490.1.sm.mkhc, Zpz_sc00001.1.g01550.1.am.mk, Zpz_sc00001.1.g01780.1.sm.mkhc, Zpz_sc00001.1.g02970.1.sm.mkhc, Zpz_sc00001.1.g03210.1.sm.mkhc, Zpz_sc00001.1.g03270.1.sm.mkhc, Zpz_sc00002.1.g01380.1.am.mk, Zpz_sc00002.1.g01390.1.am.mk, Zpz_sc00003.1.g01180.1.am.mk, Zpz_sc00003.1.g01360.1.sm.mkhc, Zpz_sc00003.1.g01450.1.am.mkhc, Zpz_sc00003.1.g01890.1.sm.mk, Zpz_sc00003.1.g01900.1.am.mk, Zpz_sc00003.1.g02030.1.sm.mkhc, Zpz_sc00004.1.g00020.1.am.mk, Zpz_sc00004.1.g00030.1.am.mk, Zpz_sc00004.1.g00400.1.sm.mkhc, Zpz_sc00004.1.g00540.1.am.mk, Zpz_sc00005.1.g00250.1.am.mkhc, Zpz_sc00006.1.g00630.1.sm.mk, Zpz_sc00007.1.g00620.1.sm.mk, Zpz_sc00007.1.g01060.1.sm.mkhc, Zpz_sc00007.1.g01730.1.sm.mkhc, Zpz_sc00007.1.g01740.1.am.mk,
Zpz_sc00011.1.g00280.1.am.mk, Zpz_sc00011.1.g00640.1.sm.mk, Zpz_sc00012.1.g00310.1.sm.mk, Zpz_sc00012.1.g00390.1.am.mk, Zpz_sc00012.1.g00620.1.am.mk, Zpz_sc00012.1.g00750.1.am.mk, Zpz_sc00012.1.g00760.1.am.mk, Zpz_sc00012.1.g00770.1.sm.mkhc, Zpz_sc00013.1.g00100.1.sm.mkhc, Zpz_sc00013.1.g00260.1.am.mk, Zpz_sc00013.1.g00270.1.am.mkhc, Zpz_sc00013.1.g00630.1.am.mk, Zpz_sc00013.1.g00730.1.am.mkhc, Zpz_sc00013.1.g01170.1.am.mk, Zpz_sc00014.1.g00330.1.sm.mkhc, Zpz_sc00015.1.g00320.1.am.mk, Zpz_sc00016.1.g00030.1.sm.mkhc, Zpz_sc00016.1.g00870.1.sm.mkhc, Zpz_sc00016.1.g01480.1.sm.mk, Zpz_sc00016.1.g01490.1.sm.mkhc, Zpz_sc00017.1.g01330.1.am.mk, Zpz_sc00018.1.g00360.1.sm.mkhc, Zpz_sc00018.1.g00510.1.sm.mkhc, Zpz_sc00018.1.g00800.1.am.mk, Zpz_sc00019.1.g00480.1.sm.mk,
Zpz_sc00020.1.g00010.1.am.mk, Zpz_sc00020.1.g00550.1.sm.mkhc, Zpz_sc00020.1.g00780.1.sm.mkhc, Zpz_sc00020.1.g00820.1.am.mk, Zpz_sc00022.1.g00510.1.sm.mkhc, Zpz_sc00022.1.g00520.1.am.mk, Zpz_sc00024.1.g00040.1.am.mk, Zpz_sc00024.1.g00050.1.am.mk, Zpz_sc00026.1.g00970.1.sm.mkhc, Zpz_sc00026.1.g01070.1.sm.mkhc, Zpz_sc00026.1.g01160.1.sm.mkhc, Zpz_sc00026.1.g01230.1.am.mk, Zpz_sc00027.1.g00550.1.am.mk, Zpz_sc00030.1.g00420.1.sm.mk, Zpz_sc00032.1.g00020.1.am.mk, Zpz_sc00032.1.g00040.1.sm.mk, Zpz_sc00032.1.g00190.1.sm.mk, Zpz_sc00032.1.g00210.1.am.mkhc, Zpz_sc00032.1.g00630.1.am.mkhc, Zpz_sc00033.1.g00330.1.am.mk, Zpz_sc00036.1.g00030.1.sm.mkhc, Zpz_sc00036.1.g00870.1.sm.mk, Zpz_sc00036.1.g01020.1.sm.mkhc, Zpz_sc00037.1.g00110.1.am.mk, Zpz_sc00037.1.g00230.1.sm.mkhc,
Zpz_sc00039.1.g00950.1.am.mkhc, Zpz_sc00041.1.g00160.1.sm.mkhc, Zpz_sc00041.1.g00440.1.sm.mkhc, Zpz_sc00044.1.g00010.1.sm.mkhc, Zpz_sc00046.1.g00030.1.am.mk, Zpz_sc00046.1.g00430.1.sm.mkhc, Zpz_sc00046.1.g00560.1.am.mkhc, Zpz_sc00046.1.g00840.1.am.mk, Zpz_sc00047.1.g00630.1.am.mk, Zpz_sc00047.1.g00640.1.sm.mkhc, Zpz_sc00048.1.g00050.1.am.mk, Zpz_sc00048.1.g00630.1.sm.mk, Zpz_sc00049.1.g00250.1.am.mk, Zpz_sc00050.1.g00180.1.am.mkhc, Zpz_sc00050.1.g00190.1.am.mk, Zpz_sc00052.1.g00180.1.am.mkhc, Zpz_sc00053.1.g00560.1.sm.mkhc, Zpz_sc00055.1.g00720.1.am.mkhc, Zpz_sc00055.1.g00840.1.sm.mk, Zpz_sc00057.1.g00430.1.sm.mk, Zpz_sc00058.1.g00850.1.sm.mk, Zpz_sc00060.1.g00040.1.sm.mkhc, Zpz_sc00060.1.g00220.1.am.mk, Zpz_sc00060.1.g00370.1.sm.mkhc, Zpz_sc00060.1.g00480.1.sm.mkhc,
Zpz_sc00060.1.g00510.1.sm.mk, Zpz_sc00060.1.g00860.1.am.mkhc, Zpz_sc00060.1.g00870.1.sm.mk, Zpz_sc00064.1.g00090.1.am.mkhc, Zpz_sc00065.1.g00350.1.sm.mkhc, Zpz_sc00065.1.g00360.1.sm.mk, Zpz_sc00069.1.g00670.1.am.mkhc, Zpz_sc00074.1.g00690.1.sm.mk, Zpz_sc00074.1.g00700.1.am.mk, Zpz_sc00077.1.g00170.1.sm.mk, Zpz_sc00077.1.g00390.1.am.mkhc, Zpz_sc00077.1.g00520.1.am.mkhc, Zpz_sc00077.1.g00540.1.sm.mkhc, Zpz_sc00077.1.g00570.1.am.mk, Zpz_sc00083.1.g00390.1.am.mk, Zpz_sc00084.1.g00020.1.am.mk, Zpz_sc00084.1.g00110.1.sm.mk, Zpz_sc00084.1.g00120.1.am.mk, Zpz_sc00084.1.g00330.1.sm.mk, Zpz_sc00086.1.g00320.1.sm.mk, Zpz_sc00086.1.g00330.1.am.mk, Zpz_sc00086.1.g00390.1.sm.mk, Zpz_sc00086.1.g00700.1.sm.mkhc, Zpz_sc00088.1.g00060.1.am.mkhc, Zpz_sc00088.1.g00100.1.am.mk,
Zpz_sc00089.1.g00110.1.sm.mkhc, Zpz_sc00090.1.g00190.1.am.mk, Zpz_sc00091.1.g00610.1.am.mk, Zpz_sc00095.1.g00340.1.am.mk, Zpz_sc00095.1.g00420.1.am.mk, Zpz_sc00095.1.g00700.1.am.mk, Zpz_sc00095.1.g00730.1.sm.mkhc, Zpz_sc00095.1.g00740.1.am.mk, Zpz_sc00096.1.g00220.1.sm.mkhc, Zpz_sc00096.1.g00500.1.sm.mkhc, Zpz_sc00097.1.g00060.1.sm.mk, Zpz_sc00097.1.g00150.1.sm.mkhc, Zpz_sc00097.1.g00440.1.sm.mkhc, Zpz_sc00097.1.g00550.1.sm.mkhc, Zpz_sc00097.1.g00740.1.sm.mkhc, Zpz_sc00099.1.g00280.1.sm.mkhc, Zpz_sc00099.1.g00300.1.am.mk, Zpz_sc00104.1.g00240.1.am.mk, Zpz_sc00107.1.g00200.1.am.mkhc, Zpz_sc00107.1.g00630.1.sm.mkhc, Zpz_sc00108.1.g00160.1.am.mk, Zpz_sc00108.1.g00170.1.sm.mkhc, Zpz_sc00108.1.g00250.1.sm.mk, Zpz_sc00108.1.g00590.1.am.mk, Zpz_sc00109.1.g00230.1.sm.mkhc,
Zpz_sc00109.1.g00260.1.sm.mkhc, Zpz_sc00109.1.g00540.1.sm.mkhc, Zpz_sc00110.1.g00110.1.am.mkhc, Zpz_sc00110.1.g00420.1.sm.mkhc, Zpz_sc00111.1.g00310.1.sm.mk, Zpz_sc00113.1.g00080.1.sm.mkhc, Zpz_sc00113.1.g00710.1.am.mk, Zpz_sc00117.1.g00100.1.sm.mkhc, Zpz_sc00119.1.g00050.1.am.mk, Zpz_sc00119.1.g00060.1.am.mk, Zpz_sc00121.1.g00260.1.sm.mk, Zpz_sc00121.1.g00480.1.am.mk, Zpz_sc00121.1.g00530.1.am.mkhc, Zpz_sc00121.1.g00540.1.am.mk, Zpz_sc00121.1.g00560.1.sm.mkhc, Zpz_sc00121.1.g00630.1.am.mkhc, Zpz_sc00124.1.g00110.1.am.mk, Zpz_sc00124.1.g00120.1.am.mk, Zpz_sc00124.1.g00130.1.am.mk, Zpz_sc00125.1.g00210.1.am.mk, Zpz_sc00127.1.g00290.1.sm.mkhc, Zpz_sc00127.1.g00300.1.sm.mk, Zpz_sc00127.1.g00320.1.sm.mkhc, Zpz_sc00127.1.g00620.1.sm.mkhc, Zpz_sc00130.1.g00050.1.am.mk,
Zpz_sc00130.1.g00070.1.am.mk, Zpz_sc00130.1.g00270.1.sm.mkhc, Zpz_sc00134.1.g00550.1.sm.mkhc, Zpz_sc00135.1.g00330.1.am.mkhc, Zpz_sc00136.1.g00150.1.am.mk, Zpz_sc00137.1.g00220.1.am.mk, Zpz_sc00138.1.g00230.1.sm.mkhc, Zpz_sc00140.1.g00190.1.sm.mk, Zpz_sc00140.1.g00380.1.am.mkhc, Zpz_sc00140.1.g00440.1.sm.mkhc, Zpz_sc00142.1.g00030.1.am.mk, Zpz_sc00143.1.g00420.1.am.mk, Zpz_sc00145.1.g00370.1.sm.mkhc, Zpz_sc00146.1.g00530.1.sm.mkhc, Zpz_sc00146.1.g00560.1.sm.mk, Zpz_sc00146.1.g00690.1.am.mk, Zpz_sc00147.1.g00040.1.sm.mk, Zpz_sc00148.1.g00090.1.sm.mk, Zpz_sc00148.1.g00100.1.sm.mkhc, Zpz_sc00148.1.g00320.1.sm.mk, Zpz_sc00148.1.g00330.1.es.mkhc, Zpz_sc00148.1.g00510.1.sm.mkhc, Zpz_sc00148.1.g00540.1.sm.mk, Zpz_sc00148.1.g00560.1.sm.mk, Zpz_sc00149.1.g00420.1.sm.mk,
Zpz_sc00149.1.g00430.1.am.mk, Zpz_sc00150.1.g00450.1.sm.mkhc, Zpz_sc00155.1.g00330.1.am.mkhc, Zpz_sc00155.1.g00440.1.am.mk, Zpz_sc00155.1.g00550.1.sm.mk, Zpz_sc00155.1.g00560.1.sm.mk, Zpz_sc00164.1.g00050.1.sm.mkhc, Zpz_sc00164.1.g00250.1.sm.mk, Zpz_sc00164.1.g00260.1.sm.mkhc, Zpz_sc00165.1.g00610.1.am.mk, Zpz_sc00167.1.g00110.1.am.mkhc, Zpz_sc00167.1.g00250.1.am.mk, Zpz_sc00167.1.g00260.1.am.mk, Zpz_sc00173.1.g00100.1.am.mk, Zpz_sc00174.1.g00120.1.am.mkhc, Zpz_sc00174.1.g00230.1.sm.mkhc, Zpz_sc00175.1.g00530.1.am.mk, Zpz_sc00180.1.g00470.1.sm.mk, Zpz_sc00181.1.g00030.1.sm.mkhc, Zpz_sc00181.1.g00140.1.am.mk, Zpz_sc00183.1.g00100.1.sm.mkhc, Zpz_sc00185.1.g00070.1.am.mkhc, Zpz_sc00185.1.g00120.1.sm.mkhc, Zpz_sc00186.1.g00150.1.sm.mkhc, Zpz_sc00187.1.g00390.1.sm.mkhc,
Zpz_sc00187.1.g00400.1.am.mk, Zpz_sc00187.1.g00420.1.am.mk, Zpz_sc00187.1.g00690.1.sm.mk, Zpz_sc00192.1.g00160.1.am.mk, Zpz_sc00192.1.g00280.1.sm.mk, Zpz_sc00194.1.g00180.1.sm.mk, Zpz_sc00195.1.g00210.1.am.mk, Zpz_sc00196.1.g00280.1.sm.mk, Zpz_sc00196.1.g00420.1.am.mk, Zpz_sc00197.1.g00480.1.am.mkhc, Zpz_sc00200.1.g00460.1.sm.mkhc, Zpz_sc00206.1.g00160.1.am.mk, Zpz_sc00209.1.g00450.1.sm.mkhc, Zpz_sc00218.1.g00060.1.am.mk, Zpz_sc00219.1.g00110.1.am.mk, Zpz_sc00219.1.g00240.1.am.mk, Zpz_sc00220.1.g00030.1.sm.mkhc, Zpz_sc00222.1.g00060.1.sm.mk, Zpz_sc00223.1.g00110.1.sm.mkhc, Zpz_sc00224.1.g00200.1.sm.mkhc, Zpz_sc00225.1.g00170.1.sm.mk, Zpz_sc00225.1.g00180.1.sm.mk, Zpz_sc00237.1.g00550.1.am.mk, Zpz_sc00237.1.g00560.1.am.mk, Zpz_sc00239.1.g00200.1.sm.mkhc,
Zpz_sc00241.1.g00380.1.am.mk, Zpz_sc00242.1.g00330.1.sm.mkhc, Zpz_sc00242.1.g00350.1.sm.mk, Zpz_sc00242.1.g00410.1.sm.mkhc, Zpz_sc00243.1.g00400.1.am.mk, Zpz_sc00244.1.g00240.1.sm.mkhc, Zpz_sc00246.1.g00220.1.am.mk, Zpz_sc00246.1.g00230.1.am.mk, Zpz_sc00246.1.g00310.1.am.mk, Zpz_sc00246.1.g00410.1.sm.mk, Zpz_sc00251.1.g00200.1.sm.mkhc, Zpz_sc00251.1.g00210.1.sm.mkhc, Zpz_sc00252.1.g00080.1.sm.mkhc, Zpz_sc00253.1.g00220.1.am.mk, Zpz_sc00254.1.g00260.1.sm.mkhc, Zpz_sc00257.1.g00180.1.sm.mkhc, Zpz_sc00257.1.g00210.1.am.mkhc, Zpz_sc00257.1.g00220.1.sm.mk, Zpz_sc00257.1.g00270.1.am.mk, Zpz_sc00257.1.g00450.1.am.mkhc, Zpz_sc00259.1.g00490.1.sm.mk, Zpz_sc00259.1.g00500.1.am.mk, Zpz_sc00260.1.g00160.1.sm.mkhc, Zpz_sc00261.1.g00440.1.am.mk, Zpz_sc00261.1.g00570.1.sm.mkhc,
Zpz_sc00264.1.g00360.1.sm.mkhc, Zpz_sc00264.1.g00370.1.sm.mkhc, Zpz_sc00267.1.g00280.1.sm.mk, Zpz_sc00267.1.g00380.1.am.mkhc, Zpz_sc00268.1.g00200.1.sm.mk, Zpz_sc00270.1.g00010.1.sm.mkhc, Zpz_sc00277.1.g00200.1.am.mk, Zpz_sc00278.1.g00170.1.am.mkhc, Zpz_sc00278.1.g00180.1.am.mk, Zpz_sc00278.1.g00460.1.sm.mkhc, Zpz_sc00281.1.g00120.1.sm.mk, Zpz_sc00281.1.g00190.1.am.mk, Zpz_sc00281.1.g00290.1.am.mk, Zpz_sc00281.1.g00300.1.am.mk, Zpz_sc00281.1.g00390.1.am.mk, Zpz_sc00282.1.g00020.1.sm.mk, Zpz_sc00282.1.g00300.1.sm.mkhc, Zpz_sc00283.1.g00160.1.sm.mk, Zpz_sc00284.1.g00140.1.am.mk, Zpz_sc00288.1.g00140.1.am.mk, Zpz_sc00289.1.g00040.1.sm.mkhc, Zpz_sc00289.1.g00050.1.sm.mk, Zpz_sc00290.1.g00090.1.am.mk, Zpz_sc00290.1.g00110.1.am.mk, Zpz_sc00292.1.g00310.1.sm.mkhc,
Zpz_sc00300.1.g00020.1.sm.mkhc, Zpz_sc00300.1.g00040.1.sm.mk, Zpz_sc00301.1.g00070.1.sm.mkhc, Zpz_sc00301.1.g00180.1.sm.mkhc, Zpz_sc00302.1.g00180.1.sm.mkhc, Zpz_sc00304.1.g00370.1.am.mk, Zpz_sc00309.1.g00220.1.sm.mkhc, Zpz_sc00309.1.g00380.1.sm.mkhc, Zpz_sc00310.1.g00360.1.sm.mkhc, Zpz_sc00312.1.g00260.1.sm.mk, Zpz_sc00315.1.g00440.1.am.mk, Zpz_sc00315.1.g00460.1.sm.mkhc, Zpz_sc00320.1.g00020.1.am.mk, Zpz_sc00324.1.g00090.1.am.mk, Zpz_sc00327.1.g00180.1.sm.mkhc, Zpz_sc00334.1.g00110.1.sm.mkhc, Zpz_sc00336.1.g00210.1.sm.mkhc, Zpz_sc00337.1.g00080.1.am.mk, Zpz_sc00339.1.g00130.1.sm.mkhc, Zpz_sc00339.1.g00270.1.sm.mkhc, Zpz_sc00346.1.g00110.1.sm.mk, Zpz_sc00346.1.g00440.1.sm.mk, Zpz_sc00351.1.g00100.1.sm.mkhc, Zpz_sc00355.1.g00320.1.sm.mkhc, Zpz_sc00360.1.g00270.1.sm.mk,
Zpz_sc00363.1.g00230.1.sm.mk, Zpz_sc00363.1.g00320.1.am.mk, Zpz_sc00363.1.g00400.1.am.mkhc, Zpz_sc00365.1.g00180.1.sm.mkhc, Zpz_sc00366.1.g00070.1.sm.mkhc, Zpz_sc00366.1.g00080.1.am.mk, Zpz_sc00368.1.g00080.1.sm.mkhc, Zpz_sc00368.1.g00350.1.am.mkhc, Zpz_sc00369.1.g00140.1.sm.mk, Zpz_sc00370.1.g00150.1.am.mk, Zpz_sc00370.1.g00380.1.am.mk, Zpz_sc00371.1.g00090.1.sm.mkhc, Zpz_sc00371.1.g00190.1.sm.mk, Zpz_sc00372.1.g00040.1.am.mk, Zpz_sc00372.1.g00170.1.sm.mkhc, Zpz_sc00373.1.g00360.1.am.mkhc, Zpz_sc00378.1.g00190.1.sm.mkhc, Zpz_sc00378.1.g00210.1.am.mk, Zpz_sc00381.1.g00080.1.sm.mkhc, Zpz_sc00382.1.g00080.1.sm.mkhc, Zpz_sc00382.1.g00090.1.sm.mkhc, Zpz_sc00385.1.g00310.1.sm.mkhc, Zpz_sc00386.1.g00130.1.am.mk, Zpz_sc00389.1.g00110.1.am.mkhc, Zpz_sc00389.1.g00210.1.am.mk,
Zpz_sc00390.1.g00180.1.sm.mkhc, Zpz_sc00393.1.g00170.1.sm.mkhc, Zpz_sc00394.1.g00150.1.sm.mkhc, Zpz_sc00398.1.g00100.1.sm.mkhc, Zpz_sc00400.1.g00130.1.sm.mkhc, Zpz_sc00404.1.g00120.1.sm.mk, Zpz_sc00407.1.g00070.1.am.mk, Zpz_sc00409.1.g00020.1.sm.mkhc, Zpz_sc00410.1.g00270.1.am.mk, Zpz_sc00414.1.g00160.1.sm.mk, Zpz_sc00416.1.g00110.1.sm.mk, Zpz_sc00416.1.g00120.1.am.mk, Zpz_sc00417.1.g00070.1.sm.mkhc, Zpz_sc00418.1.g00150.1.sm.mkhc, Zpz_sc00418.1.g00160.1.sm.mkhc, Zpz_sc00422.1.g00210.1.am.mk, Zpz_sc00422.1.g00350.1.sm.mkhc, Zpz_sc00425.1.g00230.1.sm.mkhc, Zpz_sc00426.1.g00300.1.am.mkhc, Zpz_sc00426.1.g00330.1.sm.mk, Zpz_sc00431.1.g00050.1.am.mk, Zpz_sc00433.1.g00170.1.am.mk, Zpz_sc00434.1.g00030.1.sm.mkhc, Zpz_sc00435.1.g00180.1.am.mk, Zpz_sc00435.1.g00190.1.sm.mkhc,
Zpz_sc00437.1.g00110.1.sm.mkhc, Zpz_sc00437.1.g00200.1.sm.mk, Zpz_sc00440.1.g00030.1.sm.mkhc, Zpz_sc00443.1.g00160.1.sm.mkhc, Zpz_sc00443.1.g00230.1.sm.mkhc, Zpz_sc00443.1.g00310.1.sm.mkhc, Zpz_sc00448.1.g00090.1.sm.mkhc, Zpz_sc00449.1.g00070.1.sm.mkhc, Zpz_sc00449.1.g00110.1.sm.mk, Zpz_sc00449.1.g00120.1.sm.mk, Zpz_sc00449.1.g00140.1.sm.mk, Zpz_sc00449.1.g00150.1.am.mk, Zpz_sc00452.1.g00130.1.sm.mkhc, Zpz_sc00452.1.g00170.1.sm.mkhc, Zpz_sc00459.1.g00190.1.sm.mkhc, Zpz_sc00460.1.g00250.1.am.mk, Zpz_sc00461.1.g00080.1.am.mk, Zpz_sc00461.1.g00300.1.sm.mkhc, Zpz_sc00475.1.g00280.1.am.mkhc, Zpz_sc00477.1.g00100.1.sm.mkhc, Zpz_sc00482.1.g00010.1.am.mk, Zpz_sc00485.1.g00010.1.am.mk, Zpz_sc00485.1.g00170.1.sm.mkhc, Zpz_sc00485.1.g00300.1.sm.mkhc, Zpz_sc00486.1.g00280.1.sm.mkhc,
Zpz_sc00486.1.g00290.1.sm.mkhc, Zpz_sc00486.1.g00300.1.am.mk, Zpz_sc00487.1.g00070.1.am.mk, Zpz_sc00495.1.g00150.1.am.mkhc, Zpz_sc00498.1.g00030.1.am.mk, Zpz_sc00498.1.g00050.1.am.mk, Zpz_sc00499.1.g00240.1.sm.mkhc, Zpz_sc00505.1.g00100.1.am.mk, Zpz_sc00505.1.g00110.1.am.mk, Zpz_sc00509.1.g00300.1.sm.mkhc, Zpz_sc00510.1.g00110.1.am.mkhc, Zpz_sc00511.1.g00330.1.es.mkhc, Zpz_sc00514.1.g00030.1.am.mk, Zpz_sc00517.1.g00260.1.sm.mkhc, Zpz_sc00519.1.g00070.1.am.mkhc, Zpz_sc00521.1.g00130.1.sm.mk, Zpz_sc00521.1.g00140.1.sm.mk, Zpz_sc00521.1.g00380.1.sm.mkhc, Zpz_sc00522.1.g00020.1.sm.mk, Zpz_sc00522.1.g00310.1.sm.mkhc, Zpz_sc00524.1.g00040.1.sm.mkhc, Zpz_sc00524.1.g00220.1.am.mk, Zpz_sc00529.1.g00210.1.sm.mk, Zpz_sc00531.1.g00040.1.am.mk, Zpz_sc00532.1.g00260.1.sm.mk,
Zpz_sc00533.1.g00080.1.am.mkhc, Zpz_sc00533.1.g00180.1.am.mk, Zpz_sc00533.1.g00190.1.am.mk, Zpz_sc00534.1.g00090.1.sm.mk, Zpz_sc00535.1.g00190.1.sm.mkhc, Zpz_sc00539.1.g00030.1.am.mk, Zpz_sc00539.1.g00060.1.am.mk, Zpz_sc00539.1.g00090.1.sm.mkhc, Zpz_sc00539.1.g00290.1.am.mk, Zpz_sc00544.1.g00100.1.sm.mkhc, Zpz_sc00545.1.g00110.1.sm.mk, Zpz_sc00550.1.g00380.1.am.mkhc, Zpz_sc00552.1.g00070.1.am.mkhc, Zpz_sc00553.1.g00250.1.sm.mk, Zpz_sc00555.1.g00200.1.sm.mkhc, Zpz_sc00557.1.g00320.1.sm.mk, Zpz_sc00559.1.g00180.1.sm.mkhc, Zpz_sc00559.1.g00190.1.sm.mkhc, Zpz_sc00560.1.g00080.1.sm.mkhc, Zpz_sc00560.1.g00090.1.sm.mk, Zpz_sc00560.1.g00150.1.sm.mk, Zpz_sc00563.1.g00190.1.sm.mkhc, Zpz_sc00563.1.g00200.1.sm.mk, Zpz_sc00563.1.g00330.1.es.mkhc, Zpz_sc00564.1.g00050.1.am.mk,
Zpz_sc00564.1.g00060.1.am.mk, Zpz_sc00565.1.g00190.1.sm.mkhc, Zpz_sc00565.1.g00200.1.am.mk, Zpz_sc00576.1.g00060.1.sm.mkhc, Zpz_sc00576.1.g00200.1.sm.mk, Zpz_sc00579.1.g00040.1.sm.mk, Zpz_sc00580.1.g00160.1.am.mkhc, Zpz_sc00581.1.g00060.1.sm.mk, Zpz_sc00581.1.g00190.1.am.mk, Zpz_sc00582.1.g00030.1.am.mk, Zpz_sc00586.1.g00070.1.sm.mkhc, Zpz_sc00588.1.g00070.1.am.mkhc, Zpz_sc00588.1.g00370.1.sm.mkhc, Zpz_sc00591.1.g00210.1.sm.mkhc, Zpz_sc00593.1.g00090.1.sm.mk, Zpz_sc00595.1.g00310.1.am.mk, Zpz_sc00598.1.g00120.1.sm.mk, Zpz_sc00598.1.g00130.1.sm.mkhc, Zpz_sc00605.1.g00020.1.sm.mkhc, Zpz_sc00605.1.g00100.1.am.mkhc, Zpz_sc00609.1.g00050.1.sm.mkhc, Zpz_sc00609.1.g00290.1.am.mk, Zpz_sc00621.1.g00070.1.sm.mkhc, Zpz_sc00631.1.g00260.1.sm.mkhc, Zpz_sc00632.1.g00070.1.am.mk,
Zpz_sc00637.1.g00030.1.am.mk, Zpz_sc00638.1.g00120.1.sm.mkhc, Zpz_sc00638.1.g00130.1.am.mk, Zpz_sc00644.1.g00140.1.sm.mk, Zpz_sc00644.1.g00150.1.sm.mk, Zpz_sc00644.1.g00220.1.sm.mkhc, Zpz_sc00645.1.g00020.1.am.mk, Zpz_sc00645.1.g00070.1.sm.mk, Zpz_sc00646.1.g00290.1.sm.mkhc, Zpz_sc00647.1.g00040.1.sm.mk, Zpz_sc00649.1.g00130.1.sm.mkhc, Zpz_sc00650.1.g00170.1.sm.mkhc, Zpz_sc00652.1.g00320.1.am.mkhc, Zpz_sc00653.1.g00020.1.sm.mkhc, Zpz_sc00654.1.g00140.1.sm.mk, Zpz_sc00655.1.g00050.1.am.mk, Zpz_sc00657.1.g00110.1.sm.mk, Zpz_sc00657.1.g00210.1.sm.mkhc, Zpz_sc00657.1.g00220.1.am.mkhc, Zpz_sc00659.1.g00280.1.sm.mkhc, Zpz_sc00659.1.g00290.1.am.mk, Zpz_sc00665.1.g00210.1.am.mk, Zpz_sc00675.1.g00230.1.sm.mkhc, Zpz_sc00680.1.g00110.1.sm.mkhc, Zpz_sc00680.1.g00160.1.sm.mkhc,
Zpz_sc00688.1.g00170.1.sm.mkhc, Zpz_sc00689.1.g00100.1.sm.mk, Zpz_sc00694.1.g00010.1.sm.mkhc, Zpz_sc00694.1.g00070.1.sm.mkhc, Zpz_sc00695.1.g00220.1.sm.mkhc, Zpz_sc00696.1.g00100.1.sm.mk, Zpz_sc00700.1.g00210.1.am.mk, Zpz_sc00702.1.g00070.1.sm.mkhc, Zpz_sc00704.1.g00060.1.sm.mkhc, Zpz_sc00708.1.g00020.1.sm.mkhc, Zpz_sc00708.1.g00100.1.sm.mkhc, Zpz_sc00712.1.g00090.1.sm.mk, Zpz_sc00712.1.g00100.1.es.mkhc, Zpz_sc00712.1.g00150.1.sm.mkhc, Zpz_sc00712.1.g00230.1.sm.mkhc, Zpz_sc00716.1.g00040.1.sm.mk, Zpz_sc00717.1.g00200.1.sm.mkhc, Zpz_sc00719.1.g00190.1.sm.mk, Zpz_sc00722.1.g00130.1.sm.mkhc, Zpz_sc00724.1.g00140.1.sm.mkhc, Zpz_sc00727.1.g00110.1.sm.mkhc, Zpz_sc00727.1.g00120.1.sm.mk, Zpz_sc00730.1.g00090.1.am.mkhc, Zpz_sc00733.1.g00180.1.sm.mkhc, Zpz_sc00734.1.g00050.1.sm.mkhc,
Zpz_sc00735.1.g00190.1.am.mk, Zpz_sc00745.1.g00010.1.sm.mk, Zpz_sc00746.1.g00190.1.sm.mk, Zpz_sc00759.1.g00130.1.sm.mkhc, Zpz_sc00763.1.g00190.1.sm.mk, Zpz_sc00764.1.g00210.1.sm.mkhc, Zpz_sc00764.1.g00220.1.sm.mkhc, Zpz_sc00764.1.g00260.1.sm.mk, Zpz_sc00767.1.g00050.1.sm.mkhc, Zpz_sc00772.1.g00210.1.sm.mkhc, Zpz_sc00773.1.g00010.1.sm.mk, Zpz_sc00773.1.g00020.1.sm.mkhc, Zpz_sc00774.1.g00160.1.sm.mkhc, Zpz_sc00774.1.g00260.1.sm.mkhc, Zpz_sc00777.1.g00010.1.sm.mk, Zpz_sc00778.1.g00080.1.sm.mkhc, Zpz_sc00780.1.g00060.1.sm.mk, Zpz_sc00780.1.g00070.1.am.mk, Zpz_sc00785.1.g00140.1.am.mk, Zpz_sc00793.1.g00080.1.sm.mkhc, Zpz_sc00800.1.g00320.1.sm.mkhc, Zpz_sc00802.1.g00160.1.am.mkhc, Zpz_sc00802.1.g00220.1.am.mk, Zpz_sc00812.1.g00010.1.am.mk, Zpz_sc00812.1.g00060.1.am.mk,
Zpz_sc00814.1.g00150.1.sm.mkhc, Zpz_sc00815.1.g00100.1.am.mk, Zpz_sc00816.1.g00030.1.sm.mk, Zpz_sc00816.1.g00040.1.am.mk, Zpz_sc00816.1.g00330.1.am.mk, Zpz_sc00817.1.g00230.1.sm.mkhc, Zpz_sc00817.1.g00240.1.am.mk, Zpz_sc00818.1.g00170.1.sm.mkhc, Zpz_sc00822.1.g00020.1.sm.mk, Zpz_sc00823.1.g00210.1.sm.mkhc, Zpz_sc00825.1.g00090.1.am.mk, Zpz_sc00830.1.g00120.1.sm.mk, Zpz_sc00835.1.g00190.1.sm.mkhc, Zpz_sc00835.1.g00200.1.am.mk, Zpz_sc00838.1.g00060.1.sm.mkhc, Zpz_sc00838.1.g00320.1.sm.mkhc, Zpz_sc00839.1.g00130.1.sm.mkhc, Zpz_sc00841.1.g00020.1.sm.mkhc, Zpz_sc00841.1.g00240.1.sm.mkhc, Zpz_sc00844.1.g00230.1.am.mkhc, Zpz_sc00845.1.g00290.1.sm.mk, Zpz_sc00847.1.g00050.1.sm.mkhc, Zpz_sc00851.1.g00020.1.am.mk, Zpz_sc00851.1.g00160.1.sm.mkhc, Zpz_sc00851.1.g00230.1.sm.mkhc,
Zpz_sc00856.1.g00260.1.am.mk, Zpz_sc00856.1.g00270.1.am.mkhc, Zpz_sc00858.1.g00180.1.am.mkhc, Zpz_sc00861.1.g00010.1.sm.mk, Zpz_sc00861.1.g00210.1.sm.mkhc, Zpz_sc00861.1.g00260.1.am.mk, Zpz_sc00867.1.g00030.1.am.mk, Zpz_sc00868.1.g00210.1.sm.mkhc, Zpz_sc00868.1.g00250.1.sm.mkhc, Zpz_sc00869.1.g00190.1.sm.mk, Zpz_sc00875.1.g00040.1.am.mkhc, Zpz_sc00878.1.g00270.1.sm.mk, Zpz_sc00878.1.g00280.1.es.mkhc, Zpz_sc00879.1.g00060.1.sm.mkhc, Zpz_sc00883.1.g00120.1.sm.mk, Zpz_sc00886.1.g00120.1.sm.mkhc, Zpz_sc00889.1.g00290.1.sm.mkhc, Zpz_sc00897.1.g00050.1.sm.mkhc, Zpz_sc00898.1.g00010.1.sm.mkhc, Zpz_sc00899.1.g00090.1.sm.mkhc, Zpz_sc00899.1.g00180.1.am.mk, Zpz_sc00903.1.g00040.1.sm.mkhc, Zpz_sc00907.1.g00080.1.sm.mk, Zpz_sc00911.1.g00040.1.am.mk, Zpz_sc00911.1.g00060.1.sm.mkhc,
Zpz_sc00911.1.g00160.1.sm.mk, Zpz_sc00912.1.g00240.1.sm.mkhc, Zpz_sc00912.1.g00260.1.sm.mk, Zpz_sc00919.1.g00040.1.am.mk, Zpz_sc00923.1.g00190.1.am.mk, Zpz_sc00926.1.g00040.1.sm.mkhc, Zpz_sc00931.1.g00010.1.am.mk, Zpz_sc00934.1.g00040.1.sm.mk, Zpz_sc00935.1.g00060.1.sm.mkhc, Zpz_sc00935.1.g00220.1.am.mk, Zpz_sc00935.1.g00230.1.am.mk, Zpz_sc00941.1.g00060.1.sm.mk, Zpz_sc00951.1.g00050.1.sm.mkhc, Zpz_sc00954.1.g00130.1.sm.mkhc, Zpz_sc00956.1.g00100.1.sm.mkhc, Zpz_sc00957.1.g00070.1.sm.mk, Zpz_sc00961.1.g00090.1.am.mk, Zpz_sc00964.1.g00140.1.am.mk, Zpz_sc00964.1.g00150.1.am.mk, Zpz_sc00970.1.g00100.1.am.mkhc, Zpz_sc00973.1.g00050.1.sm.mk, Zpz_sc00974.1.g00020.1.am.mk, Zpz_sc00975.1.g00060.1.sm.mkhc, Zpz_sc00976.1.g00030.1.am.mk, Zpz_sc00978.1.g00070.1.am.mkhc,
Zpz_sc00982.1.g00070.1.sm.mk, Zpz_sc00985.1.g00110.1.sm.mkhc, Zpz_sc00986.1.g00210.1.sm.mkhc, Zpz_sc00986.1.g00300.1.sm.mk, Zpz_sc00987.1.g00120.1.sm.mkhc, Zpz_sc00990.1.g00140.1.sm.mkhc, Zpz_sc00991.1.g00110.1.am.mk, Zpz_sc00991.1.g00130.1.am.mk, Zpz_sc00991.1.g00140.1.sm.mkhc, Zpz_sc00994.1.g00030.1.sm.mk, Zpz_sc00999.1.g00030.1.sm.mk, Zpz_sc00999.1.g00190.1.sm.mk, Zpz_sc01005.1.g00150.1.am.mk, Zpz_sc01008.1.g00120.1.am.mk, Zpz_sc01008.1.g00280.1.am.mk, Zpz_sc01020.1.g00030.1.am.mkhc, Zpz_sc01021.1.g00100.1.sm.mkhc, Zpz_sc01023.1.g00030.1.sm.mkhc, Zpz_sc01027.1.g00110.1.sm.mk, Zpz_sc01027.1.g00120.1.sm.mkhc, Zpz_sc01028.1.g00100.1.sm.mkhc, Zpz_sc01032.1.g00190.1.am.mk, Zpz_sc01036.1.g00060.1.am.mkhc, Zpz_sc01039.1.g00150.1.sm.mk, Zpz_sc01039.1.g00160.1.sm.mkhc,
Zpz_sc01039.1.g00170.1.sm.mk, Zpz_sc01045.1.g00250.1.sm.mkhc, Zpz_sc01046.1.g00070.1.am.mk, Zpz_sc01047.1.g00160.1.sm.mkhc, Zpz_sc01047.1.g00180.1.am.mk, Zpz_sc01052.1.g00030.1.am.mk, Zpz_sc01056.1.g00010.1.am.mk, Zpz_sc01056.1.g00070.1.sm.mkhc, Zpz_sc01062.1.g00050.1.sm.mkhc, Zpz_sc01064.1.g00120.1.sm.mk, Zpz_sc01067.1.g00010.1.sm.mk, Zpz_sc01080.1.g00240.1.am.mkhc, Zpz_sc01085.1.g00180.1.sm.mkhc, Zpz_sc01088.1.g00210.1.sm.mkhc, Zpz_sc01092.1.g00210.1.am.mkhc, Zpz_sc01094.1.g00110.1.sm.mk, Zpz_sc01101.1.g00050.1.am.mk, Zpz_sc01101.1.g00200.1.sm.mk, Zpz_sc01105.1.g00080.1.sm.mkhc, Zpz_sc01121.1.g00040.1.am.mk, Zpz_sc01134.1.g00090.1.am.mk, Zpz_sc01134.1.g00170.1.es.mkhc, Zpz_sc01134.1.g00200.1.sm.mkhc, Zpz_sc01134.1.g00220.1.sm.mk, Zpz_sc01140.1.g00020.1.sm.mk,
Zpz_sc01141.1.g00070.1.sm.mkhc, Zpz_sc01147.1.g00210.1.sm.mkhc, Zpz_sc01148.1.g00020.1.am.mk, Zpz_sc01148.1.g00100.1.am.mkhc, Zpz_sc01148.1.g00160.1.sm.mk, Zpz_sc01161.1.g00090.1.am.mkhc, Zpz_sc01161.1.g00100.1.sm.mk, Zpz_sc01162.1.g00080.1.sm.mkhc, Zpz_sc01162.1.g00150.1.am.mkhc, Zpz_sc01162.1.g00170.1.am.mk, Zpz_sc01163.1.g00160.1.sm.mkhc, Zpz_sc01166.1.g00090.1.sm.mk, Zpz_sc01170.1.g00140.1.am.mk, Zpz_sc01172.1.g00060.1.sm.mkhc, Zpz_sc01172.1.g00190.1.am.mkhc, Zpz_sc01172.1.g00200.1.sm.mkhc, Zpz_sc01175.1.g00030.1.am.mk, Zpz_sc01188.1.g00020.1.sm.mk, Zpz_sc01189.1.g00070.1.sm.mk, Zpz_sc01200.1.g00040.1.am.mk, Zpz_sc01201.1.g00090.1.am.mk, Zpz_sc01201.1.g00120.1.sm.mkhc, Zpz_sc01202.1.g00140.1.am.mkhc, Zpz_sc01202.1.g00150.1.am.mk, Zpz_sc01205.1.g00150.1.sm.mk,
Zpz_sc01205.1.g00200.1.am.mk, Zpz_sc01205.1.g00250.1.am.mk, Zpz_sc01210.1.g00090.1.sm.mk, Zpz_sc01210.1.g00220.1.am.mk, Zpz_sc01210.1.g00230.1.am.mk, Zpz_sc01217.1.g00100.1.am.mk, Zpz_sc01221.1.g00010.1.sm.mk, Zpz_sc01221.1.g00020.1.sm.mk, Zpz_sc01221.1.g00070.1.sm.mk, Zpz_sc01221.1.g00220.1.sm.mk, Zpz_sc01223.1.g00080.1.sm.mkhc, Zpz_sc01223.1.g00090.1.sm.mk, Zpz_sc01223.1.g00100.1.sm.mk, Zpz_sc01223.1.g00110.1.am.mk, Zpz_sc01224.1.g00190.1.sm.mk, Zpz_sc01228.1.g00020.1.am.mk, Zpz_sc01228.1.g00030.1.sm.mk, Zpz_sc01230.1.g00120.1.am.mk, Zpz_sc01236.1.g00090.1.sm.mkhc, Zpz_sc01236.1.g00100.1.am.mk, Zpz_sc01240.1.g00100.1.sm.mk, Zpz_sc01240.1.g00130.1.sm.mk, Zpz_sc01248.1.g00030.1.am.mk, Zpz_sc01250.1.g00060.1.sm.mk, Zpz_sc01250.1.g00160.1.am.mk,
Zpz_sc01254.1.g00190.1.am.mk, Zpz_sc01258.1.g00170.1.sm.mkhc, Zpz_sc01263.1.g00090.1.am.mk, Zpz_sc01265.1.g00050.1.am.mk, Zpz_sc01270.1.g00040.1.sm.mkhc, Zpz_sc01275.1.g00090.1.sm.mk, Zpz_sc01276.1.g00180.1.am.mk, Zpz_sc01277.1.g00140.1.am.mk, Zpz_sc01286.1.g00080.1.sm.mkhc, Zpz_sc01293.1.g00090.1.sm.mk, Zpz_sc01315.1.g00070.1.sm.mk, Zpz_sc01317.1.g00080.1.sm.mkhc, Zpz_sc01317.1.g00120.1.sm.mkhc, Zpz_sc01318.1.g00130.1.sm.mk, Zpz_sc01322.1.g00040.1.am.mk, Zpz_sc01323.1.g00090.1.sm.mkhc, Zpz_sc01324.1.g00080.1.sm.mk, Zpz_sc01327.1.g00050.1.am.mk, Zpz_sc01329.1.g00120.1.sm.mkhc, Zpz_sc01329.1.g00130.1.sm.mk, Zpz_sc01330.1.g00120.1.am.mk, Zpz_sc01331.1.g00040.1.sm.mkhc, Zpz_sc01333.1.g00110.1.sm.mkhc, Zpz_sc01335.1.g00070.1.am.mk, Zpz_sc01337.1.g00070.1.sm.mk,
Zpz_sc01339.1.g00120.1.sm.mkhc, Zpz_sc01350.1.g00120.1.am.mk, Zpz_sc01357.1.g00110.1.am.mk, Zpz_sc01360.1.g00190.1.sm.mkhc, Zpz_sc01367.1.g00020.1.am.mkhc, Zpz_sc01368.1.g00040.1.sm.mk, Zpz_sc01368.1.g00050.1.sm.mkhc, Zpz_sc01370.1.g00090.1.sm.mkhc, Zpz_sc01372.1.g00200.1.am.mk, Zpz_sc01373.1.g00200.1.sm.mkhc, Zpz_sc01375.1.g00140.1.sm.mkhc, Zpz_sc01376.1.g00020.1.am.mkhc, Zpz_sc01381.1.g00170.1.sm.mk, Zpz_sc01384.1.g00180.1.sm.mk, Zpz_sc01389.1.g00060.1.sm.mk, Zpz_sc01392.1.g00020.1.sm.mkhc, Zpz_sc01393.1.g00050.1.am.mk, Zpz_sc01397.1.g00060.1.sm.mkhc, Zpz_sc01397.1.g00170.1.am.mk, Zpz_sc01401.1.g00160.1.am.mk, Zpz_sc01403.1.g00080.1.sm.mkhc, Zpz_sc01409.1.g00010.1.am.mk, Zpz_sc01409.1.g00020.1.am.mkhc, Zpz_sc01414.1.g00030.1.sm.mkhc, Zpz_sc01417.1.g00100.1.sm.mkhc,
Zpz_sc01417.1.g00140.1.sm.mkhc, Zpz_sc01417.1.g00220.1.sm.mk, Zpz_sc01425.1.g00100.1.sm.mk, Zpz_sc01425.1.g00190.1.sm.mk, Zpz_sc01446.1.g00040.1.am.mk, Zpz_sc01446.1.g00050.1.am.mkhc, Zpz_sc01446.1.g00100.1.sm.mkhc, Zpz_sc01453.1.g00100.1.sm.mk, Zpz_sc01454.1.g00240.1.sm.mkhc, Zpz_sc01478.1.g00050.1.sm.mkhc, Zpz_sc01482.1.g00020.1.sm.mkhc, Zpz_sc01482.1.g00120.1.sm.mkhc, Zpz_sc01496.1.g00020.1.am.mk, Zpz_sc01496.1.g00030.1.am.mk, Zpz_sc01506.1.g00040.1.am.mkhc, Zpz_sc01506.1.g00050.1.sm.mk, Zpz_sc01506.1.g00150.1.am.mk, Zpz_sc01509.1.g00070.1.sm.mkhc, Zpz_sc01516.1.g00220.1.am.mk, Zpz_sc01517.1.g00040.1.sm.mk, Zpz_sc01518.1.g00050.1.sm.mkhc, Zpz_sc01528.1.g00050.1.am.mk, Zpz_sc01531.1.g00020.1.sm.mkhc, Zpz_sc01532.1.g00050.1.sm.mkhc, Zpz_sc01535.1.g00100.1.am.mk,
Zpz_sc01536.1.g00140.1.sm.mk, Zpz_sc01536.1.g00190.1.sm.mkhc, Zpz_sc01537.1.g00030.1.sm.mkhc, Zpz_sc01547.1.g00140.1.sm.mk, Zpz_sc01556.1.g00160.1.sm.mkhc, Zpz_sc01559.1.g00110.1.am.mk, Zpz_sc01559.1.g00180.1.sm.mkhc, Zpz_sc01559.1.g00190.1.sm.mkhc, Zpz_sc01560.1.g00090.1.sm.mk, Zpz_sc01563.1.g00100.1.sm.mkhc, Zpz_sc01572.1.g00030.1.am.mk, Zpz_sc01572.1.g00070.1.am.mk, Zpz_sc01578.1.g00050.1.sm.mk, Zpz_sc01579.1.g00130.1.sm.mkhc, Zpz_sc01579.1.g00190.1.am.mk, Zpz_sc01579.1.g00200.1.am.mk, Zpz_sc01581.1.g00040.1.am.mkhc, Zpz_sc01591.1.g00140.1.sm.mk, Zpz_sc01591.1.g00150.1.sm.mkhc, Zpz_sc01603.1.g00020.1.sm.mkhc, Zpz_sc01606.1.g00020.1.sm.mk, Zpz_sc01607.1.g00140.1.sm.mkhc, Zpz_sc01611.1.g00120.1.am.mk, Zpz_sc01611.1.g00130.1.sm.mk, Zpz_sc01630.1.g00160.1.sm.mkhc,
Zpz_sc01635.1.g00050.1.sm.mk, Zpz_sc01635.1.g00090.1.am.mkhc, Zpz_sc01647.1.g00170.1.sm.mk, Zpz_sc01648.1.g00070.1.sm.mk, Zpz_sc01649.1.g00050.1.am.mk, Zpz_sc01655.1.g00060.1.sm.mkhc, Zpz_sc01662.1.g00120.1.sm.mkhc, Zpz_sc01664.1.g00020.1.am.mk, Zpz_sc01666.1.g00010.1.sm.mkhc, Zpz_sc01668.1.g00130.1.sm.mk, Zpz_sc01671.1.g00160.1.sm.mk, Zpz_sc01674.1.g00040.1.am.mk, Zpz_sc01674.1.g00050.1.am.mk, Zpz_sc01675.1.g00010.1.am.mk, Zpz_sc01675.1.g00070.1.am.mk, Zpz_sc01676.1.g00110.1.am.mk, Zpz_sc01681.1.g00110.1.sm.mkhc, Zpz_sc01686.1.g00030.1.am.mkhc, Zpz_sc01689.1.g00020.1.am.mk, Zpz_sc01689.1.g00120.1.sm.mk, Zpz_sc01696.1.g00130.1.sm.mk, Zpz_sc01696.1.g00140.1.am.mk, Zpz_sc01697.1.g00180.1.sm.mkhc, Zpz_sc01699.1.g00180.1.am.mk, Zpz_sc01699.1.g00190.1.am.mk,
Zpz_sc01700.1.g00110.1.sm.mk, Zpz_sc01706.1.g00150.1.sm.mk, Zpz_sc01711.1.g00010.1.sm.mkhc, Zpz_sc01713.1.g00070.1.sm.mk, Zpz_sc01717.1.g00140.1.sm.mk, Zpz_sc01719.1.g00180.1.sm.mk, Zpz_sc01720.1.g00020.1.am.mkhc, Zpz_sc01724.1.g00070.1.am.mk, Zpz_sc01729.1.g00060.1.sm.mk, Zpz_sc01737.1.g00090.1.sm.mkhc, Zpz_sc01738.1.g00040.1.sm.mkhc, Zpz_sc01740.1.g00020.1.sm.mk, Zpz_sc01759.1.g00010.1.sm.mkhc, Zpz_sc01760.1.g00100.1.am.mkhc, Zpz_sc01762.1.g00080.1.sm.mkhc, Zpz_sc01766.1.g00030.1.am.mk, Zpz_sc01766.1.g00040.1.sm.mkhc, Zpz_sc01779.1.g00050.1.am.mk, Zpz_sc01781.1.g00050.1.am.mkhc, Zpz_sc01793.1.g00170.1.am.mkhc, Zpz_sc01795.1.g00020.1.sm.mk, Zpz_sc01796.1.g00080.1.sm.mk, Zpz_sc01801.1.g00040.1.sm.mkhc, Zpz_sc01802.1.g00050.1.am.mk, Zpz_sc01802.1.g00070.1.am.mkhc,
Zpz_sc01803.1.g00150.1.sm.mk, Zpz_sc01807.1.g00150.1.sm.mkhc, Zpz_sc01809.1.g00010.1.sm.mkhc, Zpz_sc01809.1.g00150.1.sm.mk, Zpz_sc01826.1.g00050.1.sm.mkhc, Zpz_sc01826.1.g00060.1.sm.mkhc, Zpz_sc01827.1.g00130.1.sm.mk, Zpz_sc01837.1.g00010.1.am.mk, Zpz_sc01842.1.g00050.1.sm.mk, Zpz_sc01849.1.g00090.1.sm.mkhc, Zpz_sc01858.1.g00010.1.am.mk, Zpz_sc01860.1.g00070.1.sm.mk, Zpz_sc01870.1.g00080.1.sm.mkhc, Zpz_sc01870.1.g00090.1.sm.mkhc, Zpz_sc01871.1.g00140.1.am.mk, Zpz_sc01871.1.g00160.1.sm.mkhc, Zpz_sc01878.1.g00020.1.sm.mkhc, Zpz_sc01879.1.g00150.1.sm.mk, Zpz_sc01880.1.g00090.1.sm.mk, Zpz_sc01884.1.g00090.1.sm.mkhc, Zpz_sc01892.1.g00030.1.sm.mk, Zpz_sc01894.1.g00110.1.am.mk, Zpz_sc01894.1.g00120.1.am.mk, Zpz_sc01899.1.g00010.1.am.mk, Zpz_sc01900.1.g00090.1.am.mk,
Zpz_sc01900.1.g00100.1.am.mk, Zpz_sc01902.1.g00050.1.sm.mkhc, Zpz_sc01913.1.g00110.1.sm.mkhc, Zpz_sc01913.1.g00120.1.am.mk, Zpz_sc01916.1.g00140.1.sm.mkhc, Zpz_sc01918.1.g00030.1.sm.mkhc, Zpz_sc01919.1.g00100.1.sm.mk, Zpz_sc01920.1.g00010.1.am.mk, Zpz_sc01922.1.g00020.1.sm.mk, Zpz_sc01923.1.g00050.1.am.mk, Zpz_sc01948.1.g00120.1.am.mk, Zpz_sc01948.1.g00130.1.am.mkhc, Zpz_sc01952.1.g00130.1.am.mk, Zpz_sc01952.1.g00140.1.am.mk, Zpz_sc01957.1.g00100.1.sm.mkhc, Zpz_sc01964.1.g00010.1.sm.mkhc, Zpz_sc01987.1.g00080.1.sm.mk, Zpz_sc01996.1.g00040.1.sm.mkhc, Zpz_sc01998.1.g00070.1.sm.mkhc, Zpz_sc02010.1.g00010.1.am.mk, Zpz_sc02013.1.g00160.1.am.mkhc, Zpz_sc02025.1.g00080.1.sm.mkhc, Zpz_sc02026.1.g00130.1.sm.mkhc, Zpz_sc02028.1.g00040.1.sm.mk, Zpz_sc02038.1.g00010.1.am.mk
